Organism: Sorghum bicolor
Source: MapMan bin assignment (PLAZA 5.0)

Genes assigned to this bin (1):
- LOC8081860 (FAD-linked sulfhydryl oxidase ERV1)

MapMan bin: Coenzyme metabolism > iron-sulfur cluster assembly machinery > mitochondrial ISC system > export machinery > sulfhydryl oxidase (ERV1)
Identifier: 7.11.2.3.2
Parent bin: Coenzyme metabolism > iron-sulfur cluster assembly machinery > mitochondrial ISC system > export machinery
